2259134.3 (emmamglass/PATHGENN): Exchange and demand reactions
Organism: Sutterella megalosphaeroides
50 reactions.

Boundary reactions, extracellular, both ways: Thiamin; Mg; Deoxycytidine; Fe2+; L-Glutamate; Na+; Oxaloacetate; L-Threonine; L-Tryptophan; L-Tyrosine; Mn2+; N2; Riboflavin; L-Phenylalanine; L-Asparagine; Pyridoxol; Ca2+; L-Valine; L-Proline; Trithionate; L-Methionine; Citrulline; Cl-; Nitrate; D-Fructose; PAN; L-Cysteine; L-Histidine; Phosphate; Folate; Citrate; Co2+; K+; BIOT; L-Alanine; L-Leucine; Adenosine; H2O; H+; Menaquinol 8; Nitrite; L-Arginine; L-Aspartate; L-Glutamine; Glycine; L-Isoleucine; L-Lysine; L-Serine; D-Glucose.
Boundary reactions, cytosol, leaves the system: Biomass.